Pathway: Phenylalanine, tyrosine and tryptophan biosynthesis - Leishmania infantum
KEGG pathway lif00400
Organism: Leishmania infantum (Eukaryotes > Protists > Euglenozoa > Kinetoplasts)
The steps and any description are KEGG's general ones. This genome's genes are matched to them by orthology.
Class: Metabolism > Amino acid metabolism

[Reactions]
  Phenylpyruvate <=> L-Phenylalanine. L-Phenylalanine + 2-Oxoglutarate <=> Phenylpyruvate + L-Glutamate (R00694, EC 2.6.1.1, 2.6.1.5). Catalysed by tyrosine aminotransferase: TAT (LINJ_36_2490); aspartate aminotransferase, cytoplasmic: LINJ_35_0840; aspartate aminotransferase, mitochondrial: LINJ_24_0370.
  3-(4-Hydroxyphenyl)pyruvate <=> L-Tyrosine. L-Tyrosine + 2-Oxoglutarate <=> 3-(4-Hydroxyphenyl)pyruvate + L-Glutamate (R00734, EC 2.6.1.1, 2.6.1.5). Catalysed by tyrosine aminotransferase: TAT; aspartate aminotransferase, cytoplasmic: LINJ_35_0840; aspartate aminotransferase, mitochondrial: LINJ_24_0370.
  L-Phenylalanine => L-Tyrosine. Tetrahydrobiopterin + L-Phenylalanine + Oxygen <=> Dihydrobiopterin + L-Tyrosine + H2O (R01795, EC 1.14.16.1). Catalysed by phenylalanine-4-hydroxylase: PAH (LINJ_28_1390).
